Organism: Zea mays CML333
Source: MaizeGDB_E2P2_CML333 E2P2 pathway table (computationally predicted pathway/genome database)

Reaction steps:
1. formate + CTP + H+ => dCTP + CO2 + H2O (EC 1.1.98.6)
   no enzyme is linked to this step in the database
2. H+ + H2O + dCTP => ammonium + dUTP (EC 3.5.4.13)
   no enzyme is linked to this step in the database
3. formate + UTP + H+ => dUTP + CO2 + H2O (EC 1.1.98.6)
   no enzyme is linked to this step in the database
4. dUTP + H2O => H+ + dUMP + diphosphate (EC 3.6.1.23, 3.6.1.9)
   enzyme: dUTP diphosphatase, encoded by Zm00026ab052480
   follows step 2
5. a 5,10-methylenetetrahydrofolate + dUMP => dTMP + a 7,8-dihydrofolate (EC 2.1.1.45)
   enzyme: thymidylate synthase, encoded by Zm00026ab112380, Zm00026ab171280, Zm00026ab181230
6. ATP + dTMP => ADP + dTDP (EC 2.7.4.12, 2.7.4.13, 2.7.4.9)
   no enzyme is linked to this step in the database
7. ATP + dTDP => ADP + dTTP (EC 2.7.4.6)
   enzyme: nucleoside-diphosphate kinase, encoded by Zm00026ab023580, Zm00026ab091420, Zm00026ab184020, Zm00026ab301030, Zm00026ab348810, Zm00026ab412610

Genes (10): Zm00026ab052480, Zm00026ab112380, Zm00026ab171280, Zm00026ab181230, Zm00026ab023580, Zm00026ab091420, Zm00026ab184020, Zm00026ab301030, Zm00026ab348810, Zm00026ab412610

Pathway name: pyrimidine deoxyribonucleotides de novo biosynthesis II

Identifier: PWY-7187
Pathway class: Pyrimidine Deoxyribonucleotide De Novo Biosynthesis
Part of: superpathway of pyrimidine deoxyribonucleotides de novo biosynthesis (E. coli)
Linked pathways: dCTP -> pyrimidine deoxyribonucleotides de novo biosynthesis I
Evidence in the reference record: experimental
